Organism: Chimaeribacter arupi. Proteins placed by automatic annotation (unreviewed entries).

Sub-pathway: FMN from riboflavin (ATP route)
Step 1 of 1: riboflavin kinase (EC 2.7.1.26); FAD synthase (EC 2.7.7.2). Genes: CYR34_03295 (A0A2N5ERT1)
  riboflavin + ATP = FMN + ADP + H(+) [RHEA:14357]
  FMN + ATP + H(+) = FAD + diphosphate [RHEA:17237]

Pathway: FMN biosynthesis (cofactor biosynthesis) in Chimaeribacter arupi.
